# Solute transport > carrier-mediated transport > BART-type transporter superfamily > 2-keto acid transporter *(BASS1/2/3)

Organism: Solanum tuberosum
Source: MapMan bin assignment (Mercator4 v7, UniTato)

Genes assigned to this bin (7):
- Soltu.DM.08G000310
- Soltu.DM.09G015700
- Soltu.DM.01G042550
- Soltu.DM.12G022340
- Soltu.DM.10G008090
- Soltu.DM.01G042540
- Soltu.DM.05G012980

Identifier: 24.2.4.1
Parent bin: Solute transport > carrier-mediated transport > BART-type transporter superfamily
